# Drug metabolism - other enzymes - Mycobacterium leprae TN
KEGG pathway mle00983
Organism: Mycobacterium leprae TN (Prokaryotes > Bacteria > Actinomycetota > Mycobacterium)
Genes are placed on KEGG's reference pathway by orthology. The organism may not use every step.
Only part of this genome's gene assignments is listed here.
Class: Metabolism > Xenobiotics biodegradation and metabolism

[Reactions]
* 5'-Deoxy-5-fluorocytidine => Doxifluridine (JP19/INN). 5'-Deoxy-5-fluorocytidine + H2O <=> 5'-Deoxy-5-fluorouridine + Ammonia (R08221, EC 3.5.4.5). Catalysed by cytidine deaminase: cdd (ML2174).
* 5-Fluorodeoxyuridine diphosphate => 5-Fluorodeoxyuridine triphosphate. ATP + 5-Fluorodeoxyuridine diphosphate <=> ADP + 5-Fluorodeoxyuridine triphosphate (R11895, EC 2.7.4.6). Catalysed by nucleoside-diphosphate kinase: ndk (ML1469).
* 5-Fluorodeoxyuridine triphosphate => 5-Fluorodeoxyuridine monophosphate. 5-Fluorodeoxyuridine triphosphate + H2O <=> 5-Fluorodeoxyuridine monophosphate + Diphosphate (R11896, EC 3.6.1.23). Catalysed by dUTP diphosphatase: dut (ML1028).
* 5-Fluorouridine diphosphate => 5-Fluorouridine triphosphate. ATP + 5-Fluorouridine diphosphate <=> ADP + 5-Fluorouridine triphosphate (R11894, EC 2.7.4.6). Catalysed by nucleoside-diphosphate kinase: ndk.
* 6-Methylmercaptopurine => 6-Methylthiopurine 5'-monophosphate ribonucleotide. 6-Methylmercaptopurine + 5-Phospho-alpha-D-ribose 1-diphosphate <=> 6-Methylthiopurine 5'-monophosphate ribonucleotide + Diphosphate (R08238, EC 2.4.2.8). Catalysed by hypoxanthine phosphoribosyltransferase: hpt (ML0214).
* Mercaptopurine (INN) => 6-Thioinosine-5'-monophosphate. 6-Mercaptopurine + 5-Phospho-alpha-D-ribose 1-diphosphate <=> 6-Thioinosine-5'-monophosphate + Diphosphate (R08237, EC 2.4.2.8). Catalysed by hypoxanthine phosphoribosyltransferase: hpt.
* 6-Thioinosine-5'-monophosphate => 6-Thioxanthine 5'-monophosphate. 6-Thioinosine-5'-monophosphate + NAD+ + H2O <=> 6-Thioxanthine 5'-monophosphate + NADH + H+ (R08240, EC 1.1.1.205). Catalysed by IMP dehydrogenase: guaB2 (ML0387), guaB3 (ML0388).
* 6-Thioxanthine 5'-monophosphate => 6-Thioguanosine monophosphate. 6-Thioxanthine 5'-monophosphate + ATP + L-Glutamine + H2O <=> 6-Thioguanosine monophosphate + AMP + Diphosphate + L-Glutamate (R08244, EC 6.3.5.2). Catalysed by GMP synthase (glutamine-hydrolysing): guaA (ML0395).
* 6-Mercaptopurine ribonucleoside triphosphate => 6-Thioinosine-5'-monophosphate. 6-Mercaptopurine ribonucleoside triphosphate + H2O <=> 6-Thioinosine-5'-monophosphate + Diphosphate (R08243, EC 3.6.1.66). Catalysed by XTP/dITP diphosphohydrolase: ML1175.
* Tioguanine (INN) => 6-Thioguanosine monophosphate. Thioguanine + 5-Phospho-alpha-D-ribose 1-diphosphate <=> 6-Thioguanosine monophosphate + Diphosphate (R08245, EC 2.4.2.8). Catalysed by hypoxanthine phosphoribosyltransferase: hpt.
